FAD biosynthesis in Comamonas aquatica DA1877

Class: Cofactor biosynthesis. Proteins placed by automatic annotation (unreviewed entries).

Sub-pathway: FAD from FMN
Step 1 of 1: FAD synthase (EC 2.7.7.2); riboflavin kinase (EC 2.7.1.26). Genes: AX13_13410 (A0A014NNT0)
  FMN + ATP + H(+) = FAD + diphosphate [RHEA:17237]
  riboflavin + ATP = FMN + ADP + H(+) [RHEA:14357]
